KBase model GCF_000023985.1: Streptomycin biosynthesis
Organism: Methanocaldococcus fervens AG86
5 reactions and 1 gene.
The model file names no subsystems; reactions are grouped by the subsystem or pathway that their identifiers have in BiGG, VMH, KEGG or MetaCyc, so a group may be only a fragment of its pathway.

reaction | equation | compartment | EC | gene rule | PMID
rxn00883_c0: 1D-myo-Inositol 3-phosphate phosphohydrolase | H2O + Inositol 3-phosphate => Phosphate + L-Inositol | cytosol | 3.1.3.25 | MEFER_RS01710 | -
rxn01675_c0: dTTP:alpha-D-glucose-1-phosphate thymidylyltransferase | Glucose-1-phosphate + TTP => PPi + dTDPglucose | cytosol | 2.7.7.24 | - | -
rxn01997_c0: dTDPglucose 4,6-hydro-lyase | dTDPglucose => H2O + dTDP-4-oxo-6-deoxy-D-glucose | cytosol | 4.2.1.46 | - | -
rxn02000_c0: dTDP-4-dehydro-6-deoxy-D-glucose 3,5-epimerase | dTDP-4-oxo-6-deoxy-D-glucose => dTDP-4-oxo-L-rhamnose | cytosol | 5.1.3.13 | - | -
rxn02003_c0: dTDP-6-deoxy-L-mannose:NADP+ 4-oxidoreductase | NADPH + H+ + dTDP-4-oxo-L-rhamnose => NADP + dTDP-rhamnose | cytosol | 1.1.1.133 | - | -